A KEGG organism pathway
Organism: Sodalis glossinidius (Prokaryotes > Bacteria > Enterobacteria > Sodalis)
Projected from a reference pathway through KEGG orthologs, so not all of it need apply to this organism.

[Reactions]
trans-3-Chloro-2-propene-1-ol => trans-3-Chloroallyl aldehyde. trans-3-Chloro-2-propene-1-ol + NAD+ <=> trans-3-Chloroallyl aldehyde + NADH + H+ (R05233, EC 1.1.1.1). Catalysed by acetaldehyde dehydrogenase / alcohol dehydrogenase: SG1372.
cis-3-Chloro-2-propene-1-ol => cis-3-Chloroallyl aldehyde. cis-3-Chloro-2-propene-1-ol + NAD+ <=> cis-3-Chloroallyl aldehyde + NADH + H+ (R05234, EC 1.1.1.1). Catalysed by acetaldehyde dehydrogenase / alcohol dehydrogenase: SG1372.

The pathway described above: Chloroalkane and chloroalkene degradation - Sodalis glossinidius
KEGG pathway sgl00625
Class: Metabolism > Xenobiotics biodegradation and metabolism
